Protoporphyrin-IX biosynthesis in Flavobacterium nitrogenifigens

Class: Porphyrin-containing compound metabolism. Proteins placed by automatic annotation (unreviewed entries).

Sub-pathway: 5-aminolevulinate from L-glutamyl-tRNA(Glu)
Step 1 of 2: glutamyl-tRNA reductase (EC 1.2.1.70). Genes: hemA (SAMN06265220_102738, A0A521CWH9), hemA (HNP37_001814, A0A7W7N6J8), hemA (HNP37_000965, A0A7W7N6Y6)
  (S)-4-amino-5-oxopentanoate + tRNA(Glu) + NADP(+) = L-glutamyl-tRNA(Glu) + NADPH + H(+) [RHEA:12344]
Step 2 of 2: glutamate-1-semialdehyde 2,1-aminomutase (EC 5.4.3.8). Genes: hemL (SAMN06265220_10582, A0A521ETJ1), hemL (HNP37_004561, A0A7W7NAF5)
  (S)-4-amino-5-oxopentanoate = 5-aminolevulinate [RHEA:14265]

Sub-pathway: coproporphyrinogen-III from 5-aminolevulinate
Step 1 of 4: porphobilinogen synthase (EC 4.2.1.24). Genes: SAMN06265220_102725 (A0A521CW84), HNP37_000954 (A0A7W7N5M4)
  2 5-aminolevulinate = porphobilinogen + 2 H2O + H(+) [RHEA:24064]
Step 4 of 4: uroporphyrinogen decarboxylase (EC 4.1.1.37). Genes: hemE (SAMN06265220_102734, A0A521CWD2), hemE (HNP37_000962, A0A7W7IV67)
  uroporphyrinogen III + 4 H(+) = coproporphyrinogen III + 4 CO2 [RHEA:19865]

Sub-pathway: protoporphyrinogen-IX from coproporphyrinogen-III (AdoMet route)
Step 1 of 1: coproporphyrinogen dehydrogenase (EC 1.3.98.3). Genes: SAMN06265220_101521 (A0A521AXM7), HNP37_002133 (A0A7W7IX34), HNP37_003365 (A0A7W7IZE4)
  coproporphyrinogen III + 2 S-adenosyl-L-methionine = protoporphyrinogen IX + 2 5'-deoxyadenosine + 2 L-methionine + 2 CO2 [RHEA:15425]

Sub-pathway: protoporphyrin-IX from protoporphyrinogen-IX
Step 1 of 1. Genes: SAMN06265220_102743 (A0A521CWP3), HNP37_000968 (A0A7W7N6Z1)
  protoporphyrinogen IX + 3 A = protoporphyrin IX + 3 AH2 [RHEA:62000]
